Organism: Hafnia paralvei. Proteins placed by automatic annotation (unreviewed entries).

Other members. Genes: CJD50_11420 (A0A2A2MBR6)

Pathway: nitrate reduction (assimilation) (nitrogen metabolism) in Hafnia paralvei.
